NGF-stimulated transcription

Organism: Drosophila melanogaster
Source: Reactome R-DME-9031628

Inferred computationally, by protein orthology, from the curated human pathway; names of forms and residue numbers follow that pathway's proteins.

Part of: Nuclear Events (kinase and transcription factor activation)

Evidence (PubMed): 2181374, 18558867, 25468936

Steps:

(1) NAB2 and CHD4 bind and repress EGR-mediated RRAD gene expression
RRAD gene:EGR2 + nab + Homologues of CHD4 => RRAD gene:EGR2:NAB2:CHD4
Compartment: nucleoplasm
Where:
  RRAD gene:EGR2 = complex of sr, Ghost homologue of RRAD gene
  Homologues of CHD4 = any of CHD4 (Chd3), CHD4 (Mi-2)
  RRAD gene:EGR2:NAB2:CHD4 = complex of nab, Ghost homologue of RRAD gene, Homologues of CHD4, sr
Evidence (PubMed): 16574654, 11956230, 10611312, 15102911, 19926875, 18456662, 18056528, 8668170, 15161978, 9418898

Participating genes (4): Chd3, Mi-2, nab, sr